Tyrosine metabolism - Komagataeibacter saccharivorans
KEGG pathway ksc00350
Organism: Komagataeibacter saccharivorans (Prokaryotes > Bacteria > Alphaproteobacteria > Komagataeibacter)
Genes are placed on KEGG's reference pathway by orthology. The organism may not use every step.
Class: Metabolism > Amino acid metabolism

[Reactions]
* L-Tyrosine <=> 3-(4-Hydroxyphenyl)pyruvate. L-Tyrosine + 2-Oxoglutarate <=> 3-(4-Hydroxyphenyl)pyruvate + L-Glutamate (R00734, EC 2.6.1.1, 2.6.1.9). Catalysed by aspartate aminotransferase: CD178_00241, CD178_00271, CD178_01943, CD178_01944, aruH (CD178_02465), CD178_02854; histidinol-phosphate aminotransferase: hisC (CD178_00838).
* 3,4-Dihydroxy-L-phenylalanine => Dopamine. 3,4-Dihydroxy-L-phenylalanine <=> Dopamine + CO2 (R02080, EC 4.1.1.28). Catalysed by aromatic-L-amino-acid/L-tryptophan decarboxylase: ddc (CD178_02401).
* L-Tyrosine => Tyramine. L-Tyrosine <=> Tyramine + CO2 (R00736, EC 4.1.1.28). Catalysed by aromatic-L-amino-acid/L-tryptophan decarboxylase: ddc.
* Tyramine => 4-Hydroxyphenylacetaldehyde. Tyramine + H2O + Oxygen <=> 4-Hydroxyphenylacetaldehyde + Ammonia + Hydrogen peroxide (R02382, EC 1.4.3.4). Catalysed by monoamine oxidase: rebO (CD178_02704).
* 3-Fumarylpyruvate => Pyruvate + Fumarate. 3-Fumarylpyruvate + H2O <=> Fumarate + Pyruvate (R01085, EC 3.7.1.20). Catalysed by fumarylpyruvate hydrolase: nagK (CD178_01211).
* 4-Hydroxyphenylacetate => 3,4-Dihydroxyphenylacetate. 4-Hydroxyphenylacetate + Oxygen + NADH + H+ <=> 3,4-Dihydroxyphenylacetate + NAD+ + H2O (R02698, EC 1.14.14.9). Catalysed by 4-hydroxyphenylacetate 3-monooxygenase: hpaH (CD178_01478); flavin reductase (NADH): hpaC (CD178_01477).
* Succinate semialdehyde => Succinate. Succinate semialdehyde + NAD+ + H2O <=> Succinate + NADH + H+ (R00713, EC 1.2.1.16). Catalysed by succinate-semialdehyde dehydrogenase / glutarate-semialdehyde dehydrogenase: gabD1_1 (CD178_01694), gabD1_2 (CD178_01739), gabD_1 (CD178_02836), gabD1_1 (CD178_03122), gabD1_2 (CD178_03149), gabD1_3 (CD178_03162).
* Succinate semialdehyde => Succinate. Succinate semialdehyde + NADP+ + H2O <=> Succinate + NADPH + H+ (R00714, EC 1.2.1.16, 1.2.1.79). Catalysed by succinate-semialdehyde dehydrogenase / glutarate-semialdehyde dehydrogenase: gabD1_1, gabD1_2, gabD_1, gabD1_3.
* Dopamine => 3,4-Dihydroxyphenylacetaldehyde. Dopamine + H2O + Oxygen <=> 3,4-Dihydroxyphenylacetaldehyde + Ammonia + Hydrogen peroxide (R04300, EC 1.4.3.4). Catalysed by monoamine oxidase: rebO.
* 3-Methoxytyramine => 3-Methoxy-4-hydroxyphenylacetaldehyde. 3-Methoxytyramine + H2O + Oxygen <=> 3-Methoxy-4-hydroxyphenylacetaldehyde + Hydrogen peroxide + Ammonia (R04890, EC 1.4.3.4). Catalysed by monoamine oxidase: rebO.
* L-Noradrenaline => 3,4-Dihydroxymandelaldehyde. L-Noradrenaline + H2O + Oxygen <=> 3,4-Dihydroxymandelaldehyde + Ammonia + Hydrogen peroxide (R02532, EC 1.4.3.4). Catalysed by monoamine oxidase: rebO.
* L-Normetanephrine => 3-Methoxy-4-hydroxyphenylglycolaldehyde. L-Normetanephrine + H2O + Oxygen <=> 3-Methoxy-4-hydroxyphenylglycolaldehyde + Ammonia + Hydrogen peroxide (R04893, EC 1.4.3.4). Catalysed by monoamine oxidase: rebO.
* L-Adrenaline => 3,4-Dihydroxymandelaldehyde. L-Adrenaline + H2O + Oxygen <=> 3,4-Dihydroxymandelaldehyde + Methylamine + Hydrogen peroxide (R02919, EC 1.4.3.4). Catalysed by monoamine oxidase: rebO.
* L-Metanephrine => 3-Methoxy-4-hydroxyphenylglycolaldehyde. L-Metanephrine + H2O + Oxygen <=> 3-Methoxy-4-hydroxyphenylglycolaldehyde + Hydrogen peroxide + Methylamine (R04894, EC 1.4.3.4). Catalysed by monoamine oxidase: rebO.
* 3-Hydroxyphenylacetate => 3,4-Dihydroxyphenylacetate. 3-Hydroxyphenylacetate + Oxygen + NADH + H+ <=> 3,4-Dihydroxyphenylacetate + NAD+ + H2O (R03299, EC 1.14.14.9). Catalysed by 4-hydroxyphenylacetate 3-monooxygenase: hpaH; flavin reductase (NADH): hpaC.
* 3,4-Dihydroxyphenylethyleneglycol <=> 3,4-Dihydroxymandelaldehyde. 3,4-Dihydroxyphenylethyleneglycol + NAD+ <=> 3,4-Dihydroxymandelaldehyde + NADH + H+ (R04880, EC 1.1.1.1). Catalysed by S-(hydroxymethyl)glutathione dehydrogenase / alcohol dehydrogenase: flhA_1 (CD178_02277), flhA_2 (CD178_02794), frmA (CD178_03435); alcohol dehydrogenase, propanol-preferring: adhT (CD178_00774), adh (CD178_02212).
